Taurine and hypotaurine metabolism - Actomonas aquatica
KEGG pathway aaqw00430
Organism: Actomonas aquatica (Prokaryotes > Bacteria > Verrucomicrobiota > Actomonas)
Genes are placed on KEGG's reference pathway by orthology. The organism may not use every step.
Only part of this genome's gene assignments is listed here.
Class: Metabolism > Metabolism of other amino acids

## Phosphate acetyltransferase-acetate kinase pathway, acetyl-CoA => acetate (module M00579, complete in this genome)
(1) Acetyl-CoA <=> Acetyl phosphate. Acetyl-CoA + Orthophosphate <=> CoA + Acetyl phosphate (R00230, EC 2.3.1.8). Catalysed by phosphate acetyltransferase: K1X11_000280; putative phosphotransacetylase: K1X11_022795.
(2) Acetyl phosphate <=> Acetate. ATP + Acetate <=> ADP + Acetyl phosphate (R00315, EC 2.7.2.1). Catalysed by acetate kinase: K1X11_022780.

## Further reactions
- Taurine => 5-L-Glutamyl-taurine. (5-L-Glutamyl)-peptide + Taurine <=> Peptide + 5-L-Glutamyl-taurine (R01687, EC 2.3.2.2). Catalysed by gamma-glutamyltranspeptidase / glutathione hydrolase: ggt (K1X11_004935), ggt (K1X11_016235), K1X11_022915.
- L-Alanine <=> Pyruvate. L-Alanine + NAD+ + H2O <=> Pyruvate + Ammonia + NADH + H+ (R00396, EC 1.4.1.1). Catalysed by alanine dehydrogenase: ald (K1X11_008025).

## Modules complete in this genome
- Phosphate acetyltransferase-acetate kinase pathway, acetyl-CoA => acetate (M00579)
